A KEGG organism pathway
Organism: Nomia melanderi (Alkali bee) (Eukaryotes > Animals > Insects > Hymenoptera)
Derived from the reference map by orthology, which does not show that the pathway is active here.

## Reaction sequence 1
Step 1: D-Fructose 6-phosphate => D-Glucosamine 6-phosphate. L-Glutamine + D-Fructose 6-phosphate <=> L-Glutamate + D-Glucosamine 6-phosphate (R00768, EC 2.6.1.16). Catalysed by glutamine---fructose-6-phosphate transaminase (isomerizing): Gfat2 (116432377).
Step 2: D-Glucosamine 6-phosphate => N-Acetyl-D-glucosamine 6-phosphate. Acetyl-CoA + D-Glucosamine 6-phosphate <=> CoA + N-Acetyl-D-glucosamine 6-phosphate (R02058, EC 2.3.1.4). Catalysed by glucosamine-phosphate N-acetyltransferase: Gnpnat (116427431).
Step 3: N-Acetyl-D-glucosamine 6-phosphate <=> N-Acetyl-alpha-D-glucosamine 1-phosphate (R08193, EC 5.4.2.3). Catalysed by phosphoacetylglucosamine mutase: nst (116433256).
Step 4: N-Acetyl-alpha-D-glucosamine 1-phosphate => UDP-N-acetyl-alpha-D-glucosamine. UTP + N-Acetyl-alpha-D-glucosamine 1-phosphate <=> Diphosphate + UDP-N-acetyl-alpha-D-glucosamine (R00416, EC 2.7.7.23). Catalysed by UDP-N-acetylglucosamine/UDP-N-acetylgalactosamine diphosphorylase: mmy (116434766).

## Reaction sequence 2
Step 1: alpha-D-Glucose => alpha-D-Glucose 6-phosphate. ATP + alpha-D-Glucose <=> ADP + alpha-D-Glucose 6-phosphate (R01786, EC 2.7.1.1). Catalysed by hexokinase: Hex-A (116432316).
Step 2: alpha-D-Glucose 6-phosphate <=> D-Glucose 1-phosphate. D-Glucose 1-phosphate <=> alpha-D-Glucose 6-phosphate (R00959, EC 5.4.2.2). Catalysed by phosphoglucomutase: Pgm1 (116431425); phosphoglucomutase / phosphopentomutase: Pgm2a (116429896).
Step 3: D-Glucose 1-phosphate <=> UDP-glucose. UTP + D-Glucose 1-phosphate <=> Diphosphate + UDP-glucose (R00289, EC 2.7.7.9). Catalysed by UTP--glucose-1-phosphate uridylyltransferase: UGP (116425819).

## Reaction sequence 3
Step 1: D-Mannose => D-Mannose 6-phosphate. ATP + D-Mannose <=> ADP + D-Mannose 6-phosphate (R01326, EC 2.7.1.1). Catalysed by hexokinase: Hex-A.
Step 2: D-Mannose 6-phosphate <=> D-Mannose 1-phosphate (R01818, EC 5.4.2.8). Catalysed by phosphomannomutase: Pmm2 (116425804).
Step 3: D-Mannose 1-phosphate <=> GDP-mannose. GTP + D-Mannose 1-phosphate <=> Diphosphate + GDP-mannose (R00885, EC 2.7.7.13). Catalysed by mannose-1-phosphate guanylyltransferase: Gmppa (116427126), Gmppb (116428301).

## Reaction sequence 4
Step 1: alpha-D-Galactose => alpha-D-Galactose 1-phosphate. ATP + alpha-D-Galactose <=> ADP + alpha-D-Galactose 1-phosphate (R01092, EC 2.7.1.6). Catalysed by galactokinase: 116428579, 116426652.
Step 2: alpha-D-Galactose 1-phosphate <=> UDP-alpha-D-galactose. UDP-glucose + alpha-D-Galactose 1-phosphate <=> D-Glucose 1-phosphate + UDP-alpha-D-galactose (R00955, EC 2.7.7.12). Catalysed by UDPglucose--hexose-1-phosphate uridylyltransferase: Galt (116426926).

## Reaction sequence 5 (genes listed for only part of it)
Step 1: UDP-glucose => UDP-glucuronate. UDP-glucose + H2O + 2 NAD+ <=> UDP-glucuronate + 2 NADH + 2 H+ (R00286, EC 1.1.1.22). Catalysed by UDPglucose 6-dehydrogenase: sgl (116429831).
Step 2: UDP-glucuronate => UDP-D-xylose. UDP-glucuronate <=> UDP-D-xylose + CO2 (R01384, EC 4.1.1.35). Catalysed by UDP-glucuronate decarboxylase: Uxs (116426343).
Step 3: UDP-D-xylose <=> UDP-L-arabinose. Reaction R01473. No gene is listed for this step.

## Further reactions
N-Acetyl-alpha-D-galactosamine 1-phosphate <=> UDP-N-acetyl-D-galactosamine. UTP + N-Acetyl-alpha-D-galactosamine 1-phosphate <=> Diphosphate + UDP-N-acetyl-D-galactosamine (R10183, EC 2.7.7.83). Catalysed by UDP-N-acetylglucosamine/UDP-N-acetylgalactosamine diphosphorylase: mmy.
N-Acetyl-D-glucosamine => N-Acetyl-D-glucosamine 6-phosphate. ATP + N-Acetyl-D-glucosamine <=> ADP + N-Acetyl-D-glucosamine 6-phosphate (R01201, EC 2.7.1.59). Catalysed by N-acetylglucosamine kinase: Nagk (116424008).
D-Fructose 6-phosphate <=> D-Mannose 6-phosphate. D-Mannose 6-phosphate <=> D-Fructose 6-phosphate (R00772, EC 5.3.1.8). Catalysed by mannose-6-phosphate isomerase: Mpi (116426081).
UDP-glucose <=> UDP-alpha-D-galactose (R00291, EC 5.1.3.2). Catalysed by UDP-glucose 4-epimerase: Gale (116425551), 116433692.
D-Glucosamine 6-phosphate => D-Fructose 6-phosphate. D-Glucosamine 6-phosphate + H2O <=> D-Fructose 6-phosphate + Ammonia (R00765, EC 3.5.99.6). Catalysed by glucosamine-6-phosphate deaminase: Oscillin (116429827).
UDP-N-acetyl-alpha-D-glucosamine => Chitin. UDP-N-acetyl-alpha-D-glucosamine + Chitin <=> UDP + Chitin (R02335, EC 2.4.1.16). Catalysed by chitin synthase: 116429133, kkv (116425531).
Chitin => N-Acetyl-D-glucosamine. Chitin + H2O <=> N-Acetyl-D-glucosamine + Chitin (R01206, EC 3.2.1.14). Catalysed by chitinase: Cht7 (116428058), 116431685, 116433159, 116426611, 116427002.
N-Acetyl-D-glucosamine 6-phosphate => D-Glucosamine 6-phosphate. N-Acetyl-D-glucosamine 6-phosphate + H2O <=> D-Glucosamine 6-phosphate + Acetate (R02059, EC 3.5.1.25). Catalysed by N-acetylglucosamine-6-phosphate deacetylase: 116434249.
D-Glucosamine => D-Glucosamine 6-phosphate. ATP + D-Glucosamine <=> ADP + D-Glucosamine 6-phosphate (R01961, EC 2.7.1.1). Catalysed by hexokinase: Hex-A.
Chitin => Chitobiose. Chitin + H2O <=> Chitobiose + Chitin (R02334, EC 3.2.1.14). Catalysed by chitinase: Cht7, 116431685, 116433159, 116426611, 116427002.
Chitobiose => N-Acetyl-D-glucosamine. Chitobiose + H2O <=> 2 N-Acetyl-D-glucosamine (R00022, EC 3.2.1.52). Catalysed by hexosaminidase: Hexo1 (116428154).
alpha-D-Glucose 6-phosphate <=> beta-D-Fructose 6-phosphate (R02740, EC 5.3.1.9). Catalysed by glucose-6-phosphate isomerase: Pgi (116429694).
alpha-D-Glucose 6-phosphate <=> D-Fructose 6-phosphate (R13199, EC 5.3.1.9). Catalysed by glucose-6-phosphate isomerase: Pgi.
GDP-L-fucose <=> GDP-4-dehydro-6-deoxy-D-mannose. GDP-L-fucose + NADP+ <=> GDP-4-dehydro-6-deoxy-D-mannose + NADPH + H+ (R05692, EC 1.1.1.271). Catalysed by GDP-L-fucose synthase: Gmer (116424824).
D-Fructose => D-Fructose 6-phosphate. ATP + D-Fructose <=> ADP + D-Fructose 6-phosphate (R00760, EC 2.7.1.1). Catalysed by hexokinase: Hex-A.
N-Acetyl-D-galactosamine => N-Acetyl-alpha-D-galactosamine 1-phosphate. N-Acetyl-D-galactosamine + ATP <=> N-Acetyl-alpha-D-galactosamine 1-phosphate + ADP (R08967, EC 2.7.1.157). Catalysed by N-acetylgalactosamine kinase: Galk (116424950).

## Other genes on the map
116433074: N-acylneuraminate-9-phosphatase-like [K01097; EC 3.1.3.29]
116427827: N-acetylneuraminate lyase-like [K01639; EC 4.1.3.3]
116429767: NADH-cytochrome b5 reductase 3 isoform X1 [K00326; EC 1.6.2.2]
116431034: NADH-cytochrome b5 reductase-like isoform X1 [K00326; EC 1.6.2.2]
116432221: cytochrome b5 reductase 4 isoform X1 [K00326; EC 1.6.2.2]
Gmd (116430504): GDP-mannose 4,6 dehydratase isoform X1 [K01711; EC 4.2.1.47]

The pathway described above: Amino sugar and nucleotide sugar metabolism - Nomia melanderi (Alkali bee)
KEGG pathway nmea00520
Class: Metabolism > Glycan biosynthesis and metabolism

## Modules complete in this genome
UDP-Glc biosynthesis, Glc => UDP-Glc (M00549)
UDP-Gal biosynthesis, Gal => UDP-Gal (M00554)
UDP-GlcNAc biosynthesis, eukaryotes, Fru-6P => UDP-GlcNAc (M00892)
UDP-GlcNAc biosynthesis, GlcNAc => UDP-GlcNAc (M01003)
GDP-Man biosynthesis, Man => GDP-Man (M01015)
GDP-Man biosynthesis, Fru-6P => GDP-Man (M01000)
